phosphatidylcholine biosynthesis IV

Organism: Kalanchoe laxiflora
Source: KlaxifloraCyc enzyme list, placed on PMN pathways by enzyme name (computationally predicted pathway/genome database)

Identifier: PWY4FS-4
Pathway class: Phosphatidylcholine Biosynthesis
Evidence in the reference record: experimental
References: PMID 7998981, 16666464, 16666397

Summary (from the reference record of this pathway):
Phosphatidylcholine is one of the major constituents of membrane phospholipids (see superpathway of phospholipid biosynthesis II (plants)). The phosphatidylcholine biosynthetic pathways vary among different organisms. There are at least four alternative routes have been reported in plants. Two additional routes were reported in animals[PMID 438165] and bacteria[PMID 10858449]. 1) The Kennedy pathway (phosphatidylcholine biosynthesis I) depends on choline kinase and on the availability of choline. 2) The second pathway (phosphatidylcholine biosynthesis II) depends on three consecutive N-methylation steps that are carried out on phospho-bases, phosphoethanolamine, phospho-N-methylethanolamine, and phospho-N-dimethylethanolamine. 3) The third pathway (phosphatidylcholine biosynthesis IV) depends on an initial N-methylation with phospho-base phosphoethanolamine, and followed by two downstream N-methylations on phosphatidyl-bases, phosphatidyl-N-methylethanolamine and phosphatidyl-N-dimethylethanolamine. In plants, phosphatidyl-N-methylethanolamine is believed to be derived from CDP-methylethanolamine, whereas in animals, it is a direct methylation product from phosphatidylethanolamine[PMID 438165]. 4) The forth pathway (depicted here) depends on two N-methylations with phospho-base phosphoethanolamine and phospho-N-methylethanolamine, followed by a downstream N-methylation on phosphatidyl-base phosphatidyl-N-dimethylethanolamine. Radio tracer experiments with crude cell extracts suggested such a pathway in carrot[PMID 16666464] and in olive[PMID 7998981].

Reactions in order:
1. S-adenosyl-L-methionine + O-phosphoethanolamine => H+ + S-adenosyl-L-homocysteine + N-methylethanolamine phosphate (EC 2.1.1.103; 2.1.1.103-RXN)
   enzyme: phosphoethanolamine N-methyltransferase, encoded by Kalax.1283s0006, Kalax.0002s0174, Kalax.0144s0017, Kalax.0823s0002, Kalax.0725s0015, Kalax.0725s0016, Kalax.0278s0008, Kalax.0945s0007, Kalax.0343s0020, Kalax.1339s0001, Kalax.0055s0049, Kalax.0211s0030, Kalax.0048s0095, Kalax.0598s0024, Kalax.0659s0001
2. S-adenosyl-L-methionine + N-methylethanolamine phosphate => H+ + N-dimethylethanolamine phosphate + S-adenosyl-L-homocysteine (EC 2.1.1.103; RXN-5642)
   no enzyme is linked to this step in the database
3. H+ + N-dimethylethanolamine phosphate + CTP => CDP-N-dimethylethanolamine + diphosphate (EC 2.7.7; RXN4FS-3)
   no enzyme is linked to this step in the database
4. CDP-N-dimethylethanolamine + a 1,2-diacyl-sn-glycerol => a phosphatidyl-N-dimethylethanolamine + CMP + H+ (EC 2.7.8; RXN4FS-4)
   no enzyme is linked to this step in the database
5. S-adenosyl-L-methionine + a phosphatidyl-N-dimethylethanolamine => a phosphatidylcholine + S-adenosyl-L-homocysteine + H+ (EC 2.1.1.71; RXN4FS-2)
   no enzyme is linked to this step in the database

Genes (15): Kalax.1283s0006, Kalax.0002s0174, Kalax.0144s0017, Kalax.0823s0002, Kalax.0725s0015, Kalax.0725s0016, Kalax.0278s0008, Kalax.0945s0007, Kalax.0343s0020, Kalax.1339s0001, Kalax.0055s0049, Kalax.0211s0030, Kalax.0048s0095, Kalax.0598s0024, Kalax.0659s0001
